Organism: Hirsutella minnesotensis 3608. Proteins placed by automatic annotation (unreviewed entries).

Sub-pathway: N-acetyl-alpha-D-glucosamine 1-phosphate from alpha-D-glucosamine 6-phosphate (route I)
Step 1 of 2: glucosamine-phosphate N-acetyltransferase (EC 2.3.1.4). Genes: HIM_06339 (A0A0F7ZU67), HIM_07251 (A0A0F7ZZ20)
  D-glucosamine 6-phosphate + acetyl-CoA = N-acetyl-D-glucosamine 6-phosphate + CoA + H(+) [RHEA:10292]
Step 2 of 2: phosphoacetylglucosamine mutase (EC 5.4.2.3). Genes: HIM_07983 (A0A0F8A3Y2)
  N-acetyl-alpha-D-glucosamine 1-phosphate = N-acetyl-D-glucosamine 6-phosphate [RHEA:23804]

Sub-pathway: alpha-D-glucosamine 6-phosphate from D-fructose 6-phosphate
Step 1 of 1: glutamine--fructose-6-phosphate transaminase (isomerizing) (EC 2.6.1.16). Genes: HIM_03964 (A0A0F7ZVH6)
  D-fructose 6-phosphate + L-glutamine = D-glucosamine 6-phosphate + L-glutamate [RHEA:13237]

Pathway: UDP-N-acetyl-alpha-D-glucosamine biosynthesis (nucleotide-sugar biosynthesis) in Hirsutella minnesotensis 3608.
